Phosphatidylethanolamine biosynthesis in Pseudo-nitzschia multistriata

Class: Phospholipid metabolism. Proteins placed by automatic annotation (unreviewed entries).

Other members. Genes: PSNMU_V1.4_AUG-EV-PASAV3_0015950 (A0A448YYP1), PSNMU_V1.4_AUG-EV-PASAV3_0023520 (A0A448Z0X2), PSNMU_V1.4_AUG-EV-PASAV3_0089680 (A0A448ZJ58)
